# Nrip1
Organism: Mus musculus (translated from human by orthology)
Evidence: text mining, prediction, high-throughput screens or automatic expansion of pathway diagrams; not curated as such by hand
Identifier: Q8CBD1
Protein name: Nuclear receptor-interacting protein 1

Text-mined or predicted regulation:
1. Prkce (Protein kinase C epsilon type) acts on Nrip1 [Sparser; PMID 19945409, 25066731]
2. Esrrg (Estrogen-related receptor gamma) induces transcription of Nrip1 [ExTRI; PMID 14645497, 16439465]
3. Ncoa1 (Nuclear receptor coactivator 1) induces transcription of Nrip1 [ExTRI; PMID 10612426, 23547260]
4. Ncor2 induces transcription of Nrip1 [ExTRI; PMID 10612426, 9556573]
5. Sp1 induces transcription of Nrip1 [ExTRI; PMID 20200160, 22629304]
6. Ahr induces transcription of Nrip1 [ExTRI; PMID 16391242]
7. Ar (Androgen receptor) induces transcription of Nrip1 [ExTRI, RegNetwork, TRED, DoRothEA confidence D; PMID 16527872]
8. Esr2 (Estrogen receptor beta) induces transcription of Nrip1 [ExTRI, HOCOMOCO, JASPAR, ReMap, DoRothEA confidence C; PMID 23885094]
9. Ncoa3 induces transcription of Nrip1 [ExTRI; PMID 23547260]
10. Ncor1 induces transcription of Nrip1 [ExTRI; PMID 20462215]
11. Nr0b1 (Nuclear receptor subfamily 0 group B member 1) induces transcription of Nrip1 [ExTRI; PMID 11459805]
12. Nr5a1 (Steroidogenic factor 1) induces transcription of Nrip1 [ExTRI; PMID 12782406]
13. Nrf1 (Nuclear respiratory factor 1) induces transcription of Nrip1 [ExTRI; PMID 18794372]
14. Pou1f1 (Pituitary-specific positive transcription factor 1) induces transcription of Nrip1 [ExTRI; PMID 9259323]
15. Prdm14 (PR domain zinc finger protein 14) regulates transcription of Nrip1 [PAZAR, DoRothEA confidence D; PMID 20953172]
16. Zbtb7a (Zinc finger and BTB domain-containing protein 7A) induces transcription of Nrip1 [ExTRI; PMID 23071095]
17. Transcription factors without a cited paper, each regulates transcription of Nrip1: Cebpa, Ctcf, Egr1, Fos, Foxa1, Gata2, Gata3, Hnf4a, Mitf, Runx1, Tal1, Tfap2c, Tp53 [PAZAR, DoRothEA confidence D]; Hnf1b, Kmt2a, Nanog [ReMap, DoRothEA confidence D]; Stat1 [ARACNe-GTEx, PAZAR, DoRothEA confidence D]
18. Phosphorylation at Thr207 by Mapk3 [NCI-PID; PMID 10938135, 11467847, 16093479, 16613989, 17088940, 7791761]; Akt1 [NCI-PID; PMID 10938135, 11467847, 16093479, 16613989, 17088940, 7791761]